Organism: Spirodela polyrhiza
Source: MapMan bin assignment (PLAZA 5.0)

Phospholipid transverse translocation (12):
Spipo32G0011200, Spipo21G0026800, Spipo19G0019500, Spipo13G0057700, Spipo19G0037400, Spipo17G0034700, Spipo0G0070500, Spipo11G0008600, Spipo3G0006200, Spipo3G0006300, Spipo3G0014100, Spipo9G0010100

TGD importer complex (3):
Spipo17G0022300, Spipo4G0067700, Spipo22G0037300

Long-chain acyl-CoA synthetase (2):
Spipo13G0009500, Spipo7G0043300

MapMan bin: Lipid metabolism > lipid trafficking > endoplasmic reticulum-plastid lipid transfer
Identifier: 5.8.2
Parent bin: Lipid metabolism > lipid trafficking
Child terms with annotated genes: Lipid metabolism > lipid trafficking > endoplasmic reticulum-plastid lipid transfer > phospholipid transverse translocation (12); Lipid metabolism > lipid trafficking > endoplasmic reticulum-plastid lipid transfer > TGD lipid importer complex (3); Lipid metabolism > lipid trafficking > endoplasmic reticulum-plastid lipid transfer > long-chain acyl-CoA synthetase (LACS9) (2)
